glutamate removal from folates

Organism: Brassica rapa FPsc
Source: Brapa_fpscCyc enzyme list, placed on PMN pathways by enzyme name (computationally predicted pathway/genome database)

Identifier: PWY-2161B
Pathway class: Folate Biosynthesis
Evidence in the reference record: computational

Summary (from the reference record of this pathway):
General Background Folates are required in a variety of reactions (known as one-carbon metabolism) in both bacterial and mammalian tissues, where they act as carriers of one-carbon units in various oxidation states. These one-carbon units are utilized in the biosynthesis of various cellular components, including glycine, methionine, formylmethionine, thymidylate, pantothenate and purine nucleotides. During folate biosynthesis the enzyme EC 6.3.2.12, dihydrofolate synthase, adds an L-glutamate residue to 7,8-dihydropteroate, resulting in 7,8-dihydrofolate monoglutamate, also known as H2PteGlu1. This molecule in turn is reduced by dihydrofolate reductase to tetrahydropteroyl mono-L-glutamate (tetrahydrofolate, H4PteGlu1, or THF) (see superpathway of tetrahydrofolate biosynthesis and salvage). THF can then be converted to several other folate molecules [PMID 11501996] (see folate transformations I). However, most folate molecules are further modified in cells by successive additions of L-glutamate residues, forming folate polyglutamates (or folylpoly-γ-glutamates) (see folate polyglutamylation). Most of the glutamate residues are added by γ-carboxy-linked polyglutamylation via an amide linkage to the γ-carboxylate group of the folate or folate derivative. Since these isopeptide bonds are different from the more common α-carboxyl-linked amide bonds, they are not hydrolyzed by most peptidases or proteases. About This Pathway As vertebrates are not able to synthesize folate in vivo, they are absolutely dependent on nutritional sources, making folate a vitamin. Food folates exist mainly as the polyglutamylated forms N5-methyl-tetrahydrofolate (N5-methyl-H4PteGlun) and N10-formyl-tetrahydrofolate (N10-formyl-H4PteGlun) [PMID 405403]. In animals, during the absorption of food folates, which are usually polyglutamylated, the folate derivatives are hydrolyzed to a mono-glutamate level prior to transport by the enzyme EC 3.4.19.9, γ-glutamyl hydrolase. The monoglutamylated forms are then metabolized within the enterocyte into N5-methyl-tetrahydropteroyl mono-L-glutamate. This monoglutamyl folate coenzyme is the plasma form of the vitamin [PMID 13906633, 2736319], and is transported to peripheral tissues where it is demethylated by the vitamin B12-dependent EC 2.1.1.13, methionine synthase, to monoglutamyl tetrahydrofolate (H4PteGlu1). γ-Glutamyl hydrolases were characterized from multiple sources, and exhibit either endo- or exopeptidase activity, depending on the organism and tissue of origin [PMID 6547136]. In mammals they are often lysosomal with an acidic pH optimum [PMID 2174100]. The enzyme is often sulfhydryl and zinc dependent [PMID 2867095, 2341911], may be heavily glycosylated [PMID 1150668, 8343522], and has molecular mass between 50 and 150 kDa.

Reactions in order:
1. a tetrahydrofolate + n-1 H2O => 5,6,7,8-tetrahydrofolate + n-1 L-glutamate (EC 3.4.19.9; RXN-3741)
   enzyme: Folatepolyglutamate(n), encoded by Brara.G03602, Brara.G03603, Brara.B02336

Genes (3): Brara.G03602, Brara.G03603, Brara.B02336
